A KEGG organism pathway
Organism: Kwoniella dejecticola (Eukaryotes > Fungi > Basidiomycetes > Tremellomycetes)
The steps and any description are KEGG's general ones. This genome's genes are matched to them by orthology.

Reaction sequence 1
1. Formaldehyde => Glycerone. D-Xylulose 5-phosphate + Formaldehyde <=> D-Glyceraldehyde 3-phosphate + Glycerone (R01440, EC 2.2.1.3). Catalysed by dihydroxyacetone synthase: I303_104161 (28968560), I303_107520 (28970624).
2. Glycerone => Glycerone phosphate. ATP + Glycerone <=> ADP + Glycerone phosphate (R01011, EC 2.7.1.29). Catalysed by triose/dihydroxyacetone kinase / FAD-AMP lyase (cyclizing): I303_100967 (28964670), I303_106969 (28970069), I303_107829 (28971532).
3. Glycerone phosphate <=> D-Fructose 1,6-bisphosphate. D-Fructose 1,6-bisphosphate <=> Glycerone phosphate + D-Glyceraldehyde 3-phosphate (R01068, EC 4.1.2.13). Catalysed by fructose-bisphosphate aldolase, class II: I303_104002 (28967719), I303_106968 (28970068), I303_107836 (28971539).
4. D-Fructose 1,6-bisphosphate => D-Fructose 6-phosphate. D-Fructose 1,6-bisphosphate + H2O <=> D-Fructose 6-phosphate + Orthophosphate (R00762, EC 3.1.3.11). Catalysed by fructose-1,6-bisphosphatase I: I303_104261 (28968461).

Reaction sequence 2 (genes listed for only part of it)
1. 3-Phospho-D-glycerate => 3-Phosphonooxypyruvate. 3-Phospho-D-glycerate + NAD+ <=> 3-Phosphonooxypyruvate + NADH + H+ (R01513, EC 1.1.1.95). Catalysed by D-3-phosphoglycerate dehydrogenase / 2-oxoglutarate reductase: I303_107752 (28971456).
2. 3-Phosphonooxypyruvate => O-Phospho-L-serine. O-Phospho-L-serine + 2-Oxoglutarate <=> 3-Phosphonooxypyruvate + L-Glutamate (R04173, EC 2.6.1.52). Catalysed by phosphoserine aminotransferase: I303_102973 (28966691).
3. O-Phospho-L-serine => L-Serine. Reaction R00582. No gene is listed for this step.

Further reactions
  Glycine => L-Serine. 5,10-Methylenetetrahydrofolate + Glycine + H2O <=> Tetrahydrofolate + L-Serine (R00945, EC 2.1.2.1). Catalysed by glycine hydroxymethyltransferase: I303_101826 (28965737).
  L-Serine => Hydroxypyruvate. L-Serine + Glyoxylate <=> Hydroxypyruvate + Glycine (R00588, EC 2.6.1.45). Catalysed by alanine-glyoxylate transaminase / serine-glyoxylate transaminase / serine-pyruvate transaminase: I303_104774 (28967944).
  2-Phospho-D-glycerate <=> Phosphoenolpyruvate. 2-Phospho-D-glycerate <=> Phosphoenolpyruvate + H2O (R00658, EC 4.2.1.11). Catalysed by enolase 1/2/3: I303_103232 (28966954).
  Acetate <=> Acetyl phosphate. ATP + Acetate <=> ADP + Acetyl phosphate (R00315, EC 2.7.2.1). Catalysed by acetate kinase: I303_105388 (28968866).
  Acetate <=> Acetyl-CoA. ATP + Acetate + CoA <=> AMP + Diphosphate + Acetyl-CoA (R00235, EC 6.2.1.1). Catalysed by acetyl-CoA synthetase: I303_108058 (28971748).
  D-Fructose 6-phosphate => D-Fructose 1,6-bisphosphate. ATP + D-Fructose 6-phosphate <=> ADP + D-Fructose 1,6-bisphosphate (R00756, EC 2.7.1.11). Catalysed by 6-phosphofructokinase 1: I303_102070 (28965488).
  L-Serine => 5,10-Methylenetetrahydromethanopterin. L-Serine + 5,6,7,8-Tetrahydromethanopterin <=> 5,10-Methylenetetrahydromethanopterin + Glycine + H2O (R09099, EC 2.1.2.1). Catalysed by glycine hydroxymethyltransferase: I303_101826.
  2-Phospho-D-glycerate <=> 3-Phospho-D-glycerate (R01518, EC 5.4.2.12). Catalysed by 2,3-bisphosphoglycerate-independent phosphoglycerate mutase: I303_100639 (28964341).
  Formate => CO2. Formate + NAD+ <=> H+ + CO2 + NADH (R00519, EC 1.17.1.9). Catalysed by formate dehydrogenase: I303_101075 (28964777).
  S-(Hydroxymethyl)glutathione => S-Formylglutathione. S-(Hydroxymethyl)glutathione + NAD+ <=> S-Formylglutathione + NADH + H+ (R06983, EC 1.1.1.284). Catalysed by S-(hydroxymethyl)glutathione dehydrogenase / alcohol dehydrogenase: I303_103280 (28967002).
  S-Formylglutathione => Formate. S-Formylglutathione + H2O <=> Formate + Glutathione (R00527, EC 3.1.2.12). Catalysed by S-formylglutathione hydrolase: I303_101152 (28964857).
  Methanol => Formaldehyde. Methanol + Oxygen <=> Formaldehyde + Hydrogen peroxide (R00608, EC 1.1.3.13). Catalysed by alcohol oxidase: I303_103272 (28966994).

This pathway is Methane metabolism - Kwoniella dejecticola.
KEGG pathway kdj00680
Class: Metabolism > Energy metabolism

Modules complete in this genome
  Formaldehyde assimilation, xylulose monophosphate pathway (M00344)
